Organism: Utricularia gibba
Source: PlantRegMap
Method: promoter scan with the factor's binding motif, no further support

Genes with the motif in their promoter (480):
ctg18691.g27288, Scf00073.g6964, Scf00011.g1710, Scf00367.g16367, ctg52071.g28322, Scf00315.g15322, Scf00208.g12614, Scf00096.g8269, Scf00112.g9035, Scf00118.g9381, Scf00004.g815, Scf00107.g8821, Scf00096.g8234, Scf00024.g3197, Scf00040.g4668, Scf00564.g19498, Scf00092.g8033, Scf00394.g16883, Scf00046.g5129, Scf00050.g5430, Scf00627.g20217, Scf00102.g8582, Scf00035.g4237, Scf00011.g1814, Scf00040.g4646,
Scf00021.g2961, Scf01531.g25006, Scf00358.g16196, Scf00043.g4885, Scf00009.g1569, ctg32602.g27854, Scf00107.g8807, Scf00316.g15338, Scf00195.g12163, ctg10765.g26670, Scf00511.g18828, Scf03206.g26159, Scf00091.g7968, Scf00398.g16976, Scf00366.g16354, Scf00028.g3542, Scf00437.g17664, Scf00489.g18531, Scf00071.g6856, Scf03513.g26239, Scf00520.g18978, Scf00100.g8459, Scf00482.g18369, Scf00107.g8837, Scf00588.g19819,
Scf00185.g11821, Scf00047.g5225, Scf00486.g18458, Scf00569.g19567, Scf00229.g13243, Scf00024.g3196, Scf00119.g9409, Scf01874.g25442, Scf00212.g12743, Scf01323.g24512, Scf00411.g17197, Scf00279.g14511, Scf00362.g16291, Scf00006.g1093, Scf00028.g3574, Scf00157.g10895, Scf00532.g19095, Scf00052.g5606, Scf00153.g10771, Scf01484.g24908, Scf00196.g12179, Scf00334.g15688, ctg21552.g27440, Scf00056.g5945, Scf00066.g6571,
Scf00191.g12028, Scf00100.g8449, Scf01591.g25097, Scf00318.g15360, Scf00046.g5116, Scf00071.g6828, Scf00071.g6824, Scf00031.g3850, Scf00121.g9515, Scf00575.g19661, Scf00012.g1940, ctg37832.g28023, Scf00022.g3046, ctg17068.g27166, Scf00098.g8346, Scf00098.g8354, Scf00293.g14839, Scf00660.g20562, Scf00378.g16589, Scf00960.g22981, Scf00004.g882, Scf00008.g1408, Scf01048.g23453, Scf00702.g20963, Scf00077.g7193,
Scf00001.g395, Scf00189.g11953, Scf00577.g19697, Scf00060.g6172, Scf01249.g24297, Scf00270.g14276, Scf00953.g22924, Scf00095.g8214, ctg25910.g27629, Scf03924.g26328, Scf00112.g9084, Scf00343.g15892, Scf00102.g8556, ctg51959.g28319, Scf02863.g26044, Scf02471.g25873, Scf00366.g16353, Scf00597.g19901, Scf00070.g6803, Scf00281.g14572, Scf00008.g1433, Scf00669.g20656, Scf00399.g16989, Scf00303.g15083, Scf01779.g25342,
Scf00440.g17720, Scf00244.g13642, Scf00956.g22945, Scf00246.g13693, Scf00472.g18228, Scf00405.g17104, ctg10071.g26601, Scf00048.g5307, Scf00196.g12175, Scf00023.g3095, Scf00150.g10648, ctg32602.g27855, Scf00159.g10974, ctg10590.g26644, Scf00102.g8566, Scf00001.g9, Scf00702.g20964, Scf01519.g24989, Scf00096.g8268, Scf00025.g3295, ctg18691.g27287, Scf01067.g23561, Scf00027.g3496, Scf00005.g944, Scf00481.g18360,
Scf00493.g18568, ctg13755.g26950, Scf00110.g8974, Scf00021.g2922, Scf00040.g4672, Scf00244.g13643, Scf00028.g3567, ctg56263.g28400, ctg25734.g27622, Scf01855.g25423, Scf00200.g12334, Scf00090.g7940, Scf00042.g4874, Scf00046.g5177, Scf00075.g7056, Scf00747.g21388, Scf00063.g6368, Scf00377.g16554, Scf00873.g22405, Scf00716.g21092, Scf00013.g2048, ctg11847.g26777, Scf00035.g4260, Scf00230.g13292, Scf00306.g15129,
Scf00669.g20663, Scf00100.g8442, Scf00050.g5429, Scf00056.g5911, ctg13755.g26951, Scf00042.g4850, Scf00140.g10273, ctg13279.g26912, Scf00207.g12587, Scf00900.g22600, Scf00019.g2642, Scf00100.g8439, Scf00598.g19924, Scf00390.g16825, Scf01921.g25485, Scf04111.g26368, ctg23600.g27518, Scf00064.g6434, Scf00001.g71, ctg52012.g28321, Scf00473.g18243, Scf01067.g23560, Scf00363.g16312, Scf00371.g16455, ctg13227.g26907,
Scf01154.g23973, Scf00034.g4187, Scf00453.g17930, Scf00399.g16982, Scf00020.g2826, Scf00115.g9177, Scf00717.g21099, Scf00655.g20523, Scf00566.g19530, Scf00045.g5104, Scf00042.g4819, Scf00010.g1705, Scf00009.g1499, ctg18533.g27272, Scf00663.g20599, Scf00144.g10403, Scf01675.g25220, Scf00002.g427, Scf01355.g24602, Scf00067.g6616, Scf02603.g25930, Scf01256.g24321, Scf00157.g10903, Scf00251.g13811, Scf00118.g9347,
Scf00105.g8716, Scf00196.g12180, Scf00399.g16983, Scf00020.g2769, Scf00695.g20883, Scf01279.g24391, Scf00004.g830, Scf00049.g5357, Scf01319.g24499, Scf00124.g9619, Scf00588.g19823, Scf00663.g20612, Scf00163.g11173, Scf00102.g8577, Scf00012.g1870, Scf00965.g23010, ctg40623.g28101, Scf03206.g26160, Scf00006.g1100, Scf00325.g15509, Scf00061.g6228, Scf00362.g16294, Scf00004.g843, Scf00150.g10649, Scf00772.g21621,
Scf00016.g2303, Scf00632.g20277, Scf00306.g15153, ctg21336.g27430, Scf00204.g12487, Scf00432.g17580, Scf00023.g3151, Scf00271.g14314, Scf00200.g12355, Scf00162.g11124, Scf00246.g13697, Scf00100.g8448, Scf00002.g552, Scf00006.g1199, Scf00922.g22741, ctg33497.g27889, Scf00006.g1177, Scf00313.g15257, Scf00015.g2169, Scf00466.g18149, Scf00004.g818, Scf00430.g17533, Scf00330.g15610, Scf00001.g352, Scf00013.g1951,
Scf00024.g3218, Scf00034.g4109, Scf00196.g12193, Scf00002.g431, Scf00147.g10533, Scf00430.g17534, Scf00267.g14189, Scf00289.g14744, Scf00721.g21134, Scf00034.g4186, Scf00018.g2573, Scf00020.g2764, Scf00105.g8725, Scf00140.g10258, Scf00452.g17908, Scf01452.g24845, Scf00164.g11190, Scf00170.g11427, Scf03173.g26144, Scf00117.g9303, Scf00162.g11116, Scf00016.g2392, Scf01169.g24026, ctg52012.g28320, Scf00125.g9679,
ctg25837.g27626, Scf00876.g22422, Scf00293.g14827, Scf00336.g15742, Scf00011.g1738, Scf00095.g8211, Scf00197.g12243, Scf03924.g26329, Scf00087.g7781, Scf00071.g6825, Scf00261.g14063, Scf00048.g5305, Scf00062.g6306, Scf00397.g16954, Scf00323.g15478, Scf00045.g5055, Scf00001.g354, Scf00436.g17645, Scf00558.g19433, Scf00051.g5525, Scf00166.g11260, Scf00160.g11062, Scf00002.g430, Scf01031.g23362, ctg11214.g26714,
Scf00001.g162, Scf01323.g24513, Scf00378.g16587, ctg43730.g28166, Scf00112.g9070, Scf00394.g16884, Scf00196.g12181, Scf00201.g12358, Scf01546.g25034, ctg27773.g27686, Scf00661.g20572, Scf00096.g8253, Scf00483.g18395, Scf00660.g20557, ctg44444.g28177, Scf00095.g8210, Scf00121.g9510, Scf00332.g15651, Scf00087.g7733, Scf00046.g5128, Scf00323.g15477, Scf00260.g14013, Scf00018.g2552, Scf00001.g353, Scf00293.g14837,
Scf00358.g16197, Scf00268.g14222, Scf00549.g19338, Scf00190.g11980, Scf00021.g2884, Scf00381.g16654, Scf03789.g26294, Scf00555.g19396, Scf00509.g18801, Scf00242.g13597, Scf00033.g4067, Scf00050.g5490, Scf00410.g17191, Scf00564.g19499, Scf00481.g18357, ctg37632.g28019, ctg13893.g26962, Scf00004.g881, Scf00668.g20650, Scf01953.g25522, Scf00482.g18368, ctg21287.g27428, Scf03866.g26314, Scf00047.g5250, Scf00409.g17179,
Scf00046.g5196, Scf04111.g26370, Scf00351.g16054, Scf00159.g11004, ctg16566.g27140, Scf00093.g8093, Scf00174.g11530, Scf00046.g5134, Scf00584.g19766, ctg21904.g27455, Scf00542.g19246, Scf00449.g17874, Scf03103.g26125, Scf00038.g4462, Scf00006.g1182, Scf00096.g8277, Scf00629.g20250, Scf00006.g1092, Scf00298.g14976, Scf00069.g6726, Scf01029.g23355, Scf00156.g10884, Scf00039.g4564, Scf00061.g6237, Scf00384.g16705,
Scf00186.g11837, Scf00010.g1608, Scf00330.g15608, Scf00282.g14597, Scf00489.g18529, Scf00028.g3575, Scf00010.g1613, Scf00021.g2950, Scf00145.g10430, Scf00387.g16756, Scf00605.g20005, Scf00956.g22944, Scf00170.g11429, Scf00033.g4068, Scf00164.g11195, Scf01816.g25383, Scf00854.g22282, Scf00661.g20571, Scf00101.g8490, Scf00073.g6937, ctg51103.g28306, Scf00509.g18791, Scf00515.g18900, Scf02062.g25607, Scf00048.g5329,
Scf00035.g4236, Scf00293.g14826, Scf00351.g16052, Scf00164.g11196, Scf00115.g9176, Scf00039.g4587, Scf01136.g23878, Scf00505.g18746, Scf00156.g10883, Scf01012.g23253, Scf00330.g15605, Scf01029.g23354, Scf00069.g6724, Scf00163.g11153, Scf00005.g1022, Scf00053.g5666, Scf00365.g16345, Scf01144.g23922, Scf00539.g19189, Scf00131.g9957, Scf00018.g2615, Scf00104.g8655, Scf00021.g2949, Scf00509.g18800, Scf00160.g11064,
Scf00051.g5517, Scf00154.g10782, Scf00249.g13759, Scf00100.g8420, Scf00011.g1720, ctg40487.g28096, Scf01227.g24233, Scf00002.g434, ctg14808.g27028, Scf00901.g22605, Scf00012.g1835, Scf00116.g9228, Scf00394.g16900, Scf00014.g2126, Scf00091.g7971, Scf00365.g16343, ctg12732.g26863, Scf00028.g3541, Scf00053.g5667, Scf00006.g1181, Scf00529.g19056, Scf00196.g12207, Scf03476.g26227, ctg57056.g28416, Scf00288.g14731,
Scf00197.g12242, Scf00022.g3000, Scf00415.g17268, Scf00226.g13142, Scf00138.g10200

Regulon: Scf00013.g1974 targets
